Homologous recombination - Thermoanaerobacter italicus
KEGG pathway tit03440
Organism: Thermoanaerobacter italicus (Prokaryotes > Bacteria > Clostridia > Thermoanaerobacter)
The steps and any description are KEGG's general ones. This genome's genes are matched to them by orthology.
Class: Genetic Information Processing > Replication and repair

Homologous recombination (HR) is essential for the accurate repair of DNA double-strand breaks (DSBs), potentially lethal lesions. HR takes place in the late S-G2 phase of the cell cycle and involves the generation of a single-stranded region of DNA, followed by strand invasion, formation of a Holliday junction, DNA synthesis using the intact strand as a template, branch migration and resolution. It is investigated that RecA/Rad51 family proteins play a central role. The breast cancer susceptibility protein Brca2 and the RecQ helicase BLM (Bloom syndrome mutated) are tumor suppressors that maintain genome integrity, at least in part, through HR.

## Genes
* Thit_1019: single-stranded-DNA-specific exonuclease RecJ [K07462; EC 3.1.-.-]
* Thit_2385: single-strand binding protein [K03111]
* Thit_0004: DNA replication and repair protein RecF [K03629]
* Thit_0924: DNA repair protein RecO [K03584]
* Thit_0036: recombination protein RecR [K06187]
* Thit_1168: recA protein [K03553]
* Thit_1005: Holliday junction DNA helicase RuvA [K03550]
* Thit_1006: Holliday junction DNA helicase RuvB [K03551; EC 5.6.2.4]
* Thit_1004: crossover junction endodeoxyribonuclease RuvC [K01159; EC 3.1.21.10]
* Thit_1298: ATP-dependent DNA helicase RecG [K03655; EC 5.6.2.4]
* Thit_0465: helicase, RecD/TraA family [K03581; EC 3.1.11.5]
* Thit_1632: DNA polymerase III, alpha subunit [K02337; EC 2.7.7.7]
* Thit_1192: DNA polymerase III, alpha subunit [K03763; EC 2.7.7.7]
* Thit_0002: DNA polymerase III, beta subunit [K02338; EC 2.7.7.7]
* Thit_0034: DNA polymerase III, subunits gamma and tau [K02343; EC 2.7.7.7]
* Thit_0879: DNA polymerase III, delta subunit [K02340; EC 2.7.7.7]
* Thit_0088: DNA polymerase III, delta prime subunit [K02341; EC 2.7.7.7]
* Thit_1315: primosomal protein N' [K04066; EC 5.6.2.4]
